# Glycolysis / Gluconeogenesis - Leeuwenhoekiella palythoae
KEGG pathway lpal00010
Organism: Leeuwenhoekiella palythoae (Prokaryotes > Bacteria > Bacteroidota > Leeuwenhoekiella)
The steps and any description are KEGG's general ones. This genome's genes are matched to them by orthology.
Only part of this genome's gene assignments is listed here.
Class: Metabolism > Carbohydrate metabolism

Glycolysis (Embden-Meyerhof pathway), glucose => pyruvate (module M00001, complete in this genome)
1) alpha-D-Glucose => alpha-D-Glucose 6-phosphate. ATP + alpha-D-Glucose <=> ADP + alpha-D-Glucose 6-phosphate (R01786, EC 2.7.1.2). Catalysed by glucokinase: LDL79_02415. Alternatively: Polyphosphate + alpha-D-Glucose <=> Polyphosphate + alpha-D-Glucose 6-phosphate (R02189, EC 2.7.1.63). Catalysed by polyphosphate glucokinase: LDL79_11580.
2) alpha-D-Glucose 6-phosphate <=> D-Fructose 6-phosphate (R13199, EC 5.3.1.9). Catalysed by glucose-6-phosphate isomerase: pgi (LDL79_07960).
3) D-Fructose 6-phosphate => D-Fructose 1,6-bisphosphate. ATP + D-Fructose 6-phosphate <=> ADP + D-Fructose 1,6-bisphosphate (R00756, EC 2.7.1.11). Catalysed by 6-phosphofructokinase 1: pfkA (LDL79_12550).
4) D-Fructose 1,6-bisphosphate <=> Glycerone phosphate + D-Glyceraldehyde 3-phosphate (R01068, EC 4.1.2.13). Catalysed by fructose-bisphosphate aldolase, class II: fbaA (LDL79_12225).
5) Glycerone phosphate <=> D-Glyceraldehyde 3-phosphate. D-Glyceraldehyde 3-phosphate <=> Glycerone phosphate (R01015, EC 5.3.1.1). Catalysed by triosephosphate isomerase (TIM): tpiA (LDL79_11865).
6) D-Glyceraldehyde 3-phosphate <=> 3-Phospho-D-glyceroyl phosphate. D-Glyceraldehyde 3-phosphate + Orthophosphate + NAD+ <=> 3-Phospho-D-glyceroyl phosphate + NADH + H+ (R01061, EC 1.2.1.12). Catalysed by glyceraldehyde 3-phosphate dehydrogenase (phosphorylating): LDL79_00045, gap (LDL79_03840), gap (LDL79_12555).
7) 3-Phospho-D-glyceroyl phosphate <=> 3-Phospho-D-glycerate. ATP + 3-Phospho-D-glycerate <=> ADP + 3-Phospho-D-glyceroyl phosphate (R01512, EC 2.7.2.3). Catalysed by phosphoglycerate kinase: LDL79_07090.
8) 3-Phospho-D-glycerate <=> 2-Phospho-D-glycerate. 2-Phospho-D-glycerate <=> 3-Phospho-D-glycerate (R01518, EC 5.4.2.12). Catalysed by 2,3-bisphosphoglycerate-independent phosphoglycerate mutase: gpmI (LDL79_04045).
9) 2-Phospho-D-glycerate <=> Phosphoenolpyruvate. 2-Phospho-D-glycerate <=> Phosphoenolpyruvate + H2O (R00658, EC 4.2.1.11). Catalysed by enolase 1/2/3: eno (LDL79_11500).
10) Phosphoenolpyruvate => Pyruvate. ATP + Pyruvate <=> ADP + Phosphoenolpyruvate (R00200, EC 2.7.1.40). Catalysed by pyruvate kinase: pyk (LDL79_07505).

Gluconeogenesis, oxaloacetate => fructose-6P (module M00003, complete in this genome)
1) Oxaloacetate => Phosphoenolpyruvate. ATP + Oxaloacetate <=> ADP + Phosphoenolpyruvate + CO2 (R00341, EC 4.1.1.49). Catalysed by phosphoenolpyruvate carboxykinase (ATP): pckA (LDL79_08420).
2) Phosphoenolpyruvate <=> 2-Phospho-D-glycerate. Reaction R00658 (eno), as in step 9 of module M00001.
3) 2-Phospho-D-glycerate <=> 3-Phospho-D-glycerate. Reaction R01518 (gpmI), as in step 8 of module M00001.
4) 3-Phospho-D-glycerate <=> 3-Phospho-D-glyceroyl phosphate. Reaction R01512 (LDL79_07090), as in step 7 of module M00001.
5) 3-Phospho-D-glyceroyl phosphate <=> D-Glyceraldehyde 3-phosphate. Reaction R01061 (LDL79_00045, gap), as in step 6 of module M00001.
6) D-Glyceraldehyde 3-phosphate <=> Glycerone phosphate. Reaction R01015 (tpiA), as in step 5 of module M00001.
7) Glycerone phosphate + D-Glyceraldehyde 3-phosphate <=> D-Fructose 1,6-bisphosphate. Reaction R01068 (fbaA), as in step 4 of module M00001.
8) D-Fructose 1,6-bisphosphate => D-Fructose 6-phosphate. D-Fructose 1,6-bisphosphate + H2O <=> D-Fructose 6-phosphate + Orthophosphate (R00762, EC 3.1.3.11). Catalysed by fructose-1,6-bisphosphatase I: fbp (LDL79_12150).

Pyruvate oxidation, pyruvate => acetyl-CoA (module M00307, complete in this genome)
1) Pyruvate + Thiamin diphosphate => 2-(alpha-Hydroxyethyl)thiamine diphosphate. Pyruvate + Thiamin diphosphate <=> 2-(alpha-Hydroxyethyl)thiamine diphosphate + CO2 (R00014, EC 1.2.4.1). Catalysed by pyruvate dehydrogenase E1 component subunit alpha: pdhA (LDL79_11115); pyruvate dehydrogenase E1 component subunit beta: LDL79_09275.
2) 2-(alpha-Hydroxyethyl)thiamine diphosphate + Enzyme N6-(lipoyl)lysine <=> [Dihydrolipoyllysine-residue acetyltransferase] S-acetyldihydrolipoyllysine + Thiamin diphosphate (R03270, EC 1.2.4.1). Catalysed by pyruvate dehydrogenase E1 component subunit alpha: pdhA; pyruvate dehydrogenase E1 component subunit beta: LDL79_09275.
3) [Dihydrolipoyllysine-residue acetyltransferase] S-acetyldihydrolipoyllysine <=> Acetyl-CoA + Enzyme N6-(dihydrolipoyl)lysine. Acetyl-CoA + Enzyme N6-(dihydrolipoyl)lysine <=> CoA + [Dihydrolipoyllysine-residue acetyltransferase] S-acetyldihydrolipoyllysine (R02569, EC 2.3.1.12). Catalysed by pyruvate dehydrogenase E2 component (dihydrolipoyllysine-residue acetyltransferase): LDL79_11120.
* Alternative to steps 1-3: Pyruvate => Acetyl-CoA. Pyruvate + CoA + NAD+ <=> Acetyl-CoA + CO2 + NADH + H+ (R00209, EC 1.2.1.104). Catalysed by pyruvate dehydrogenase E1 component subunit alpha: pdhA; pyruvate dehydrogenase E1 component subunit beta: LDL79_09275; dihydrolipoyl dehydrogenase: lpdA (LDL79_00795), lpdA (LDL79_00960), lpdA (LDL79_09825), lpdA (LDL79_11000); pyruvate dehydrogenase E2 component (dihydrolipoyllysine-residue acetyltransferase): LDL79_11120.
4) Enzyme N6-(dihydrolipoyl)lysine <=> Enzyme N6-(lipoyl)lysine. Enzyme N6-(dihydrolipoyl)lysine + NAD+ <=> Enzyme N6-(lipoyl)lysine + NADH + H+ (R07618, EC 1.8.1.4). Catalysed by dihydrolipoyl dehydrogenase: lpdA.

Further reactions
* alpha-D-Glucose <=> beta-D-Glucose (R01602, EC 5.1.3.3). Catalysed by aldose 1-epimerase: LDL79_04990, LDL79_08795, LDL79_13960.
* beta-D-Glucose => beta-D-Glucose 6-phosphate. ATP + beta-D-Glucose <=> ADP + beta-D-Glucose 6-phosphate (R01600, EC 2.7.1.2). Catalysed by glucokinase: LDL79_02415.
* beta-D-Glucose => beta-D-Glucose 6-phosphate. Polyphosphate + beta-D-Glucose <=> Polyphosphate + beta-D-Glucose 6-phosphate (R02187, EC 2.7.1.63). Catalysed by polyphosphate glucokinase: LDL79_11580.
* alpha-D-Glucose 6-phosphate <=> beta-D-Glucose 6-phosphate (R02739, EC 5.3.1.9). Catalysed by glucose-6-phosphate isomerase: pgi.
* alpha-D-Glucose 6-phosphate <=> beta-D-Fructose 6-phosphate (R02740, EC 5.3.1.9). Catalysed by glucose-6-phosphate isomerase: pgi.
* Acetate => Acetyl-CoA. ATP + Acetate + CoA <=> AMP + Diphosphate + Acetyl-CoA (R00235, EC 6.2.1.1). Catalysed by acetyl-CoA synthetase: acs (LDL79_06285).
* Acetaldehyde <=> Acetate. Acetaldehyde + NADP+ + H2O <=> Acetate + NADPH + H+ (R00711, EC 1.2.1.-). Catalysed by aldehyde dehydrogenase: LDL79_04240.
* D-Glucose 1-phosphate => alpha-D-Glucose. D-Glucose 1-phosphate + H2O <=> alpha-D-Glucose + Orthophosphate (R00947, EC 3.1.3.10). Catalysed by glucose-1-phosphatase: LDL79_17180.

Modules complete in this genome
* Glycolysis, core module involving three-carbon compounds (M00002)
* Gluconeogenesis, oxaloacetate => fructose-6P (M00003)
* Glycolysis (Embden-Meyerhof pathway), glucose => pyruvate (M00001)
* Pyruvate oxidation, pyruvate => acetyl-CoA (M00307)
